Amino sugar and nucleotide sugar metabolism - Riemerella anatipestifer ATCC 11845 = DSM 15868
KEGG pathway ran00520
Organism: Riemerella anatipestifer ATCC 11845 = DSM 15868 (Prokaryotes > Bacteria > Bacteroidota > Riemerella)
Genes are placed on KEGG's reference pathway by orthology. The organism may not use every step.
Class: Metabolism > Glycan biosynthesis and metabolism

[GDP-Man biosynthesis, Fru-6P => GDP-Man (module M01000, complete in this genome)]
1) D-Fructose 6-phosphate <=> D-Mannose 6-phosphate. D-Mannose 6-phosphate <=> D-Fructose 6-phosphate (R00772, EC 5.3.1.8). Catalysed by mannose-6-phosphate isomerase: Riean_0992.
2) D-Mannose 6-phosphate <=> D-Mannose 1-phosphate (R01818, EC 5.4.2.8). Catalysed by phosphomannomutase: Riean_1111.
3) D-Mannose 1-phosphate <=> GDP-mannose. GTP + D-Mannose 1-phosphate <=> Diphosphate + GDP-mannose (R00885, EC 2.7.7.13). Catalysed by mannose-1-phosphate guanylyltransferase: Riean_1261.

[UDP-GlcA/GalA biosynthesis, UDP-Glc => UDP-GlcA => UDP-GalA (module M00999, complete in this genome)]
1) UDP-glucose => UDP-glucuronate. UDP-glucose + H2O + 2 NAD+ <=> UDP-glucuronate + 2 NADH + 2 H+ (R00286, EC 1.1.1.22). Catalysed by UDPglucose 6-dehydrogenase: Riean_1488.
2) UDP-glucuronate <=> UDP-D-galacturonate (R01385, EC 5.1.3.6). Catalysed by UDP-glucuronate 4-epimerase: Riean_1341.

[UDP-Galf biosynthesis, UDP-Glc => UDP-Galf (module M01004, complete in this genome)]
1) UDP-glucose <=> UDP-alpha-D-galactose (R00291, EC 5.1.3.2). Catalysed by UDP-glucose 4-epimerase: Riean_0384.
2) UDP-alpha-D-galactose <=> UDP-alpha-D-galactofuranose (R00505, EC 5.4.99.9). Catalysed by UDP-galactopyranose mutase: Riean_1436.

[UDP-MurNAc biosynthesis, Fru-6P => UDP-MurNAc (module M00995, partly present)]
1) D-Fructose 6-phosphate => D-Glucosamine 6-phosphate. L-Glutamine + D-Fructose 6-phosphate <=> L-Glutamate + D-Glucosamine 6-phosphate (R00768, EC 2.6.1.16). Catalysed by glutamine---fructose-6-phosphate transaminase (isomerizing): Riean_1643.
2) D-Glucosamine 6-phosphate <=> alpha-D-Glucosamine 1-phosphate. Reaction R02060. No gene is listed for this step.
3) alpha-D-Glucosamine 1-phosphate => N-Acetyl-alpha-D-glucosamine 1-phosphate. Reaction R05332. No gene is listed for this step.
4) N-Acetyl-alpha-D-glucosamine 1-phosphate => UDP-N-acetyl-alpha-D-glucosamine. Reaction R00416. No gene is listed for this step.
5) UDP-N-acetyl-alpha-D-glucosamine => UDP-N-acetyl-3-(1-carboxyvinyl)-D-glucosamine. Phosphoenolpyruvate + UDP-N-acetyl-alpha-D-glucosamine <=> UDP-N-acetyl-3-(1-carboxyvinyl)-D-glucosamine + Orthophosphate (R00660, EC 2.5.1.7). Catalysed by UDP-N-acetylglucosamine 1-carboxyvinyltransferase: Riean_1148.
6) UDP-N-acetyl-3-(1-carboxyvinyl)-D-glucosamine => UDP-N-acetylmuramate. UDP-N-acetylmuramate + NAD+ <=> UDP-N-acetyl-3-(1-carboxyvinyl)-D-glucosamine + NADH + H+ (R03191, EC 1.3.1.98). Catalysed by UDP-N-acetylmuramate dehydrogenase: Riean_1155. Alternatively: UDP-N-acetylmuramate + NADP+ <=> UDP-N-acetyl-3-(1-carboxyvinyl)-D-glucosamine + NADPH + H+ (R03192, EC 1.3.1.98). Catalysed by UDP-N-acetylmuramate dehydrogenase: Riean_1155.

[UDP-MurNAc biosynthesis, anhMurNAc => UDP-MurNAc (module M00996, partly present)]
1) 1,6-Anhydro-N-acetyl-beta-muramate => N-Acetylmuramic acid 6-phosphate. ATP + 1,6-Anhydro-N-acetyl-beta-muramate + H2O <=> ADP + N-Acetylmuramic acid 6-phosphate (R12755, EC 2.7.1.170). Catalysed by anhydro-N-acetylmuramic acid kinase: Riean_0263.
2) N-Acetylmuramic acid 6-phosphate => N-Acetylmuramate. Reaction R11785. No gene is listed for this step.
3) N-Acetylmuramate => N-Acetylmuramic acid alpha-1-phosphate. N-Acetylmuramate + ATP <=> N-Acetylmuramic acid alpha-1-phosphate + ADP (R11024, EC 2.7.1.221). Catalysed by N-acetylmuramate 1-kinase: Riean_1410.
4) N-Acetylmuramic acid alpha-1-phosphate => UDP-N-acetylmuramate. N-Acetylmuramic acid alpha-1-phosphate + UTP <=> UDP-N-acetylmuramate + Diphosphate (R11025, EC 2.7.7.99). Catalysed by N-acetyl-alpha-D-muramate 1-phosphate uridylyltransferase: Riean_1337.

[UDP-Glc biosynthesis, Glc => UDP-Glc (module M00549, partly present)]
1) alpha-D-Glucose => alpha-D-Glucose 6-phosphate. ATP + alpha-D-Glucose <=> ADP + alpha-D-Glucose 6-phosphate (R01786, EC 2.7.1.2). Catalysed by glucokinase: Riean_1552; glucokinase: Riean_1346.
2) alpha-D-Glucose 6-phosphate <=> D-Glucose 1-phosphate. D-Glucose 1-phosphate <=> alpha-D-Glucose 6-phosphate (R00959, EC 5.4.2.2). Catalysed by phosphoglucomutase: Riean_0682.
3) D-Glucose 1-phosphate <=> UDP-glucose. Reaction R00289. No gene is listed for this step.

[Further reactions]
- UDP-N-acetyl-alpha-D-glucosamine <=> UDP-N-acetyl-D-galactosamine (R00418, EC 5.1.3.7). Catalysed by UDP-N-acetylglucosamine/UDP-N-acetyl-alpha-D-glucosaminouronate 4-epimerase: Riean_0758.
- N-Acetyl-D-glucosamine => N-Acetyl-alpha-D-glucosamine 1-phosphate. N-Acetyl-D-glucosamine + ATP <=> N-Acetyl-alpha-D-glucosamine 1-phosphate + ADP (R08968, EC 2.7.1.162, 2.7.1.-). Catalysed by N-acetylmuramate 1-kinase: Riean_1410.
- Chitobiose => N-Acetyl-D-glucosamine. Chitobiose + H2O <=> 2 N-Acetyl-D-glucosamine (R00022, EC 3.2.1.52). Catalysed by beta-N-acetylhexosaminidase: Riean_1456.
- alpha-D-Glucose 6-phosphate <=> beta-D-Fructose 6-phosphate (R02740, EC 5.3.1.9). Catalysed by glucose-6-phosphate isomerase: Riean_0764.
- alpha-D-Glucose 6-phosphate <=> D-Fructose 6-phosphate (R13199, EC 5.3.1.9). Catalysed by glucose-6-phosphate isomerase: Riean_0764.
- D-Glucose 1-phosphate => dTDP-glucose. dTTP + D-Glucose 1-phosphate <=> Diphosphate + dTDP-glucose (R02328, EC 2.7.7.24). Catalysed by glucose-1-phosphate thymidylyltransferase: Riean_0735, Riean_1448.
- UDP-L-arabinose <=> UDP-L-arabinofuranose (R09009, EC 5.4.99.9). Catalysed by UDP-galactopyranose mutase: Riean_1436.

[Modules complete in this genome]
- UDP-GlcA/GalA biosynthesis, UDP-Glc => UDP-GlcA => UDP-GalA (M00999)
- UDP-Galf biosynthesis, UDP-Glc => UDP-Galf (M01004)
- GDP-Man biosynthesis, Fru-6P => GDP-Man (M01000)
